Fatty acid biosynthesis in Fluviispira sanaruensis

Class: Lipid metabolism. Proteins placed by automatic annotation (unreviewed entries).

Member: enoyl-[acyl-carrier-protein] reductase (NADH) (EC 1.3.1.9); trans-2-enoyl-CoA reductase (NAD(+)) (EC 1.3.1.44). Genes: fabV (JCM31447_14480, A0A4P2VU80)
  a 2,3-saturated acyl-[ACP] + NAD(+) = a (2E)-enoyl-[ACP] + NADH + H(+) [RHEA:10240]
  a 2,3-saturated acyl-CoA + NAD(+) = a (2E)-enoyl-CoA + NADH + H(+) [RHEA:18177]
Member: 3-oxoacyl-[acyl-carrier-protein] reductase (EC 1.1.1.100). Genes: JCM31447_28580 (A0A4P2VLY8)
  a (3R)-hydroxyacyl-[ACP] + NADP(+) = a 3-oxoacyl-[ACP] + NADPH + H(+) [RHEA:17397]
Member: beta-ketoacyl-[acyl-carrier-protein] synthase I (EC 2.3.1.41); beta-ketoacyl-[acyl-carrier-protein] synthase II (EC 2.3.1.179). Genes: JCM31447_27940 (A0A4P2VPW3)
  a fatty acyl-[ACP] + malonyl-[ACP] + H(+) = a 3-oxoacyl-[ACP] + holo-[ACP] + CO2 [RHEA:22836]
  (9Z)-hexadecenoyl-[ACP] + malonyl-[ACP] + H(+) = 3-oxo-(11Z)-octadecenoyl-[ACP] + holo-[ACP] + CO2 [RHEA:55040]
Other members. Genes: JCM31447_16090 (A0A4P2VJ53), acpP (JCM31447_06450, A0A4P2VSF0)
